Folate biosynthesis in Candidatus Sumerlaea chitinivorans

Genome GCA_003290465.1 (Other_Bacteria); 5 of 9 orthologous groups present.

- FolE, GTP cyclohydrolase I (COG0302; EC 3.5.4.16): BRCON_2056 (AXA36833.1, 217 aa)
  GTP + H2O = 7,8-dihydroneopterin 3'-triphosphate + formate + H(+)
- NIF3, GTP cyclohydrolase II (COG0327; EC 3.5.4.16): BRCON_2341 (AXA37118.1, 389 aa)
  GTP + H2O = 7,8-dihydroneopterin 3'-triphosphate + formate + H(+)
- FolK, 7,8-dihydro-6-hydroxymethylpterin-pyrophosphokinase (COG0801; EC 2.7.6.3): BRCON_1267 (AXA36044.1, 176 aa)
  6-hydroxymethyl-7,8-dihydropterin + ATP = (7,8-dihydropterin-6-yl)methyl diphosphate + AMP + H(+)
- FolP, Dihydropteroate synthase (COG0294; EC 2.5.1.15): BRCON_2218 (AXA36995.1, 285 aa)
  (7,8-dihydropterin-6-yl)methyl diphosphate + 4-aminobenzoate = 7,8-dihydropteroate + diphosphate
- FolC, Folylpolyglutamate synthase/Dihydrofolate synthase (COG0285; EC 6.3.2.12;EC 6.3.2.17): BRCON_1516 (AXA36293.1, 530 aa)
  7,8-dihydropteroate + L-glutamate + ATP = 7,8-dihydrofolate + ADP + phosphate + H(+); (6S)-5,6,7,8-tetrahydrofolyl-(gamma-L-Glu)(n) + L-glutamate + ATP = (6S)-5,6,7,8-tetrahydrofolyl-(gamma-L-Glu)(n+1) + ADP + phosphate + H(+)
Not found in this genome: FolE2 (COG1469), PhoA (COG1785), FolB (COG1539), FolA (COG0262)
